Organism: Sapayoa aenigma. Proteins placed by automatic annotation (unreviewed entries).

Member: phosphoenolpyruvate carboxykinase (GTP) (EC 4.1.1.32). Genes: Pck1 (SAPAEN_R01806, A0A7K7SFL4)
  oxaloacetate + GTP = phosphoenolpyruvate + GDP + CO2 [RHEA:10388]
  L-seryl-[protein] + GTP = O-phospho-L-seryl-[protein] + GDP + H(+) [RHEA:64020]
Member: fructose-bisphosphatase (EC 3.1.3.11). Genes: Fbp1 (SAPAEN_R08440, A0A7K7T9T0), Fbp2 (SAPAEN_R08441, A0A7K7TB80)
  beta-D-fructose 1,6-bisphosphate + H2O = beta-D-fructose 6-phosphate + phosphate [RHEA:11064]
Member: glucose-6-phosphatase (EC 3.1.3.9). Genes: G6pc (SAPAEN_R08969, A0A7K7SXE2), G6pc2 (SAPAEN_R00958, A0A7K7TDQ9)
  D-glucose 6-phosphate + H2O = D-glucose + phosphate [RHEA:16689]
Member: triose-phosphate isomerase (EC 5.3.1.1); methylglyoxal synthase (EC 4.2.3.3). Genes: Tpi1 (SAPAEN_R01671, A0A7K7SMR0)
  D-glyceraldehyde 3-phosphate = dihydroxyacetone phosphate [RHEA:18585]
  dihydroxyacetone phosphate = methylglyoxal + phosphate [RHEA:17937]

Pathway: gluconeogenesis (carbohydrate biosynthesis) in Sapayoa aenigma.
